L-arginine degradation via AST pathway in Marinobacter confluentis

Class: Amino-acid degradation. Proteins placed by automatic annotation (unreviewed entries).

Sub-pathway: L-glutamate and succinate from L-arginine
Step 2 of 5: N-succinylarginine dihydrolase (EC 3.5.3.23). Genes: astB (E5Q11_09600, A0A4Z1BL44)
  N(2)-succinyl-L-arginine + 2 H2O + 2 H(+) = N(2)-succinyl-L-ornithine + 2 NH4(+) + CO2 [RHEA:19533]
Step 4 of 5: succinylglutamate-semialdehyde dehydrogenase (EC 1.2.1.71). Genes: astD (E5Q11_09605, A0A4Z1C0J7)
  N-succinyl-L-glutamate 5-semialdehyde + NAD(+) + H2O = N-succinyl-L-glutamate + NADH + 2 H(+) [RHEA:10812]
Step 5 of 5: succinylglutamate desuccinylase (EC 3.5.1.96). Genes: astE (E5Q11_09580, A0A4Z1BDW2)
  N-succinyl-L-glutamate + H2O = L-glutamate + succinate [RHEA:15169]
